Organism: Microcella alkaliphila JAM-AC0309, genome GCF_002355395.1 (Actinomycetota); 3 of 12 orthologous groups of one pathway present.

- CpaF, Flp/Tad pilus assembly ATPase CpaF/TadA (COG4962): CPY97_RS02970 (WP_231924018.1, 342 aa), CPY97_RS10480 (WP_096422524.1, 413 aa)
- TadB, Flp/Tad pilus assembly platform protein TadB (COG4965): CPY97_RS02975 (WP_096420715.1, 301 aa), CPY97_RS10475 (WP_096422522.1, 287 aa)
- TadC, Flp/Tad pilus assembly platform protein TadC (COG2064): CPY97_RS10470 (WP_096423609.1, 312 aa)
Not found in this genome: CpaA (COG4960), CpaB (COG3745), CpaC (COG4964), CpaE (COG4963), Flp (COG3847), RcpB (COG6008), TadD (COG5010), TadE (COG4961), TadF (COG6007)

Pathway or system: Flp/Tad pili.
